Protein homeostasis > protein quality control > mitochondrial Hsp70 chaperone system
Brassica napus, MapMan bin assignment (PLAZA 5.0)

Identifier: 19.1.3
Parent bin: Protein homeostasis > protein quality control
Child terms with annotated genes: Protein homeostasis > protein quality control > mitochondrial Hsp70 chaperone system > chaperone (mtHsc70) (8); Protein homeostasis > protein quality control > mitochondrial Hsp70 chaperone system > co-chaperone (Hsp40) (6); Protein homeostasis > protein quality control > mitochondrial Hsp70 chaperone system > nucleotide exchange factor (MGE) (8)

Protein homeostasis > protein quality control > mitochondrial Hsp70 chaperone system > chaperone (mtHsc70) (8):
A03p04190, C03p04640, C01p01280, C03p78930, C02p03940, A02p00040, A01p01140, A08p22930

Protein homeostasis > protein quality control > mitochondrial Hsp70 chaperone system > co-chaperone (Hsp40) (6):
- C02p56230
- A02p37200
- C03p74920
- C07p38870
- A06p39400
- A08p25770

Protein homeostasis > protein quality control > mitochondrial Hsp70 chaperone system > nucleotide exchange factor (MGE) (8):
- C01p22840
- A10p12470
- A08p20710
- C08p09970
- C09p45790
- A01p18020
- A03p56930
- C07p55140
